A KEGG organism pathway
Organism: Pedobacter riviphilus (Prokaryotes > Bacteria > Bacteroidota > Pedobacter)
Projected from a reference pathway through KEGG orthologs, so not all of it need apply to this organism.

Genes
H9N25_05140: TolC family protein [K12340]
H9N25_09270: TolC family protein [K12340]
H9N25_15945: TolC family protein [K12340]
H9N25_17105: TolC family protein [K12340]
H9N25_23065: TolC family protein [K12340]
secDF (H9N25_12610): protein translocase subunit SecDF [K12257]
secE (H9N25_03130): preprotein translocase subunit SecE [K03073]
secG (H9N25_20680): preprotein translocase subunit SecG [K03075]
yajC (H9N25_12725): preprotein translocase subunit YajC [K03210]
yidC (H9N25_07295): membrane protein insertase YidC [K03217]
H9N25_22785: preprotein translocase subunit SecA [K03070; EC 7.4.2.8]
ftsY (H9N25_15910): signal recognition particle-docking protein FtsY [K03110]
ffh (H9N25_19880): signal recognition particle protein [K03106; EC 3.6.5.4]
H9N25_11550: twin-arginine translocase TatA/TatE family subunit [K03116]
H9N25_18355: twin-arginine translocase TatA/TatE family subunit [K03116]
tatA (H9N25_18360): twin-arginine translocase TatA/TatE family subunit [K03116]
tatC (H9N25_17785): twin-arginine translocase subunit TatC [K03118]
H9N25_21175: type IV secretion protein Rhs [K11904]
H9N25_21235: type IV secretion protein Rhs [K11904]

Name of this pathway: Bacterial secretion system - Pedobacter riviphilus
KEGG pathway prk03070
Class: Environmental Information Processing > Membrane transport

Gram-negative bacteria secrete a wide range of proteins whose functions include biogenesis of organelles, such as pilli and flagella, nutrient acquisition, virulence, and efflux of drugs and other toxins. Six distinct secretion systems have been shown to mediate protein export through the inner and outer membranes of Gram-negative bacteria. These pathways are highly conserved throughout the Gram-negative bacterial species. In Gram-positive bacteria, secreted proteins are commonly translocated across the single membrane by the Sec pathway or the two-arginine (Tat) pathway.
